CRISPR-Cas system in Melissococcus plutonius S1

Genome GCF_000747585.1 (Bacilli); 5 of 46 orthologous groups present.

- Cas3, CRISPR-Cas type I system-associated endonuclease/helicase Cas3 (COG1203): MEPL_RS09845 (WP_013774551.1, 362 aa)
- Cas2, CRISPR/Cas system-associated endoribonuclease Cas2 (COG1343): MEPL_RS07605 (WP_013774543.1, 96 aa)
- Cas1, CRISPR-Cas system-associated integrase Cas1 (COG1518): MEPL_RS07610 (WP_048589977.1, 343 aa)
- Cas7, CRISPR-Cas system type I effector complex subunit Cas7,  RAMP superfamily (COG3649): MEPL_RS07620 (WP_013774547.1, 287 aa)
- Cas8c, CRISPR-Cas system type I-C effector complex large subunit Cas8c (COG5941): MEPL_RS07625 (WP_013774548.1, 649 aa)
Not found in this genome: Csm5 (COG1332), Cmr4 (COG1336), Csm3 (COG1337), Cas10 (COG1353), Cmr1 (COG1367), Csm2 (COG1421), Cas4 (COG1468), Csx1 (COG1517), Csm4 (COG1567), Cas6 (COG1583), Cmr6 (COG1604), Cas5 (COG1688), Cmr3 (COG1769), Cas7 (COG1857), Cas3 (COG2254), Cmr5 (COG3337), Csa3 (COG3415), Cas9 (COG3513), Csm6 (COG4006), Cas4 (COG4343), Cas6a (COG5551), Cas10d (COG5930), Cas12a (COG5931), Cas3f (COG5932), Cas5f (COG5933), Cas6e (COG5934), Cas6f (COG5935), Cas7f (COG5936), Cas8a4 (COG5937), Cas8b1 (COG5938), Cas8b2 (COG5939), Cas8b3 (COG5940), Cas8e (COG5942), Cas8f (COG5943), Cas8g1 (COG5944), Csb1gr7 (COG5945), Csb5gr5 (COG5946), Csc1gr5 (COG5947), Csc2gr7 (COG5948), Cse2gr11 (COG5949), Csx10gr5 (COG5950)
